UMP biosynthesis via de novo pathway in Pseudoduganella aquatica

Class: Pyrimidine metabolism. Proteins placed by automatic annotation (unreviewed entries).

Sub-pathway: (S)-dihydroorotate from bicarbonate
Step 1 of 3: carbamoyl-phosphate synthase (glutamine-hydrolyzing) (EC 6.3.5.5); glutaminase (EC 3.5.1.2). Genes: carA (GTP77_10845, A0A7X4HAY5)
  hydrogencarbonate + L-glutamine + 2 ATP + H2O = carbamoyl phosphate + L-glutamate + 2 ADP + phosphate + 2 H(+) [RHEA:18633]
  L-glutamine + H2O = L-glutamate + NH4(+) [RHEA:15889]
Step 1 of 3: carbamoyl-phosphate synthase (glutamine-hydrolyzing) (EC 6.3.5.5); carbamoyl-phosphate synthase (ammonia) (EC 6.3.4.16). Genes: carB (GTP77_10840, A0A7X4HAT6)
  hydrogencarbonate + L-glutamine + 2 ATP + H2O = carbamoyl phosphate + L-glutamate + 2 ADP + phosphate + 2 H(+) [RHEA:18633]
  hydrogencarbonate + NH4(+) + 2 ATP = carbamoyl phosphate + 2 ADP + phosphate + 2 H(+) [RHEA:18029]
Step 2 of 3: aspartate carbamoyltransferase (EC 2.1.3.2). Genes: pyrB (GTP77_19620, A0A7X4KPR7)
  carbamoyl phosphate + L-aspartate = N-carbamoyl-L-aspartate + phosphate + H(+) [RHEA:20013]
Step 3 of 3: dihydroorotase (EC 3.5.2.3). Genes: pyrC (GTP77_05100, A0A7X4H8M4)
  (S)-dihydroorotate + H2O = N-carbamoyl-L-aspartate + H(+) [RHEA:24296]

Sub-pathway: orotate from (S)-dihydroorotate (quinone route)
Step 1 of 1: dihydroorotate dehydrogenase (quinone) (EC 1.3.5.2). Genes: pyrD (GTP77_19145, A0A7X4HER0)
  (S)-dihydroorotate + a quinone = orotate + a quinol [RHEA:30187]

Sub-pathway: UMP from orotate
Step 1 of 2: orotate phosphoribosyltransferase (EC 2.4.2.10). Genes: pyrE (GTP77_27430, A0A7X4HH42)
  orotidine 5'-phosphate + diphosphate = orotate + 5-phospho-alpha-D-ribose 1-diphosphate [RHEA:10380]
Step 2 of 2: orotidine-5'-phosphate decarboxylase (EC 4.1.1.23). Genes: pyrF (GTP77_16445, A0A7X4KM62)
  orotidine 5'-phosphate + H(+) = UMP + CO2 [RHEA:11596]
